Organism: Anopheles minimus. Proteins placed by automatic annotation (unreviewed entries).

Member: 3-hydroxyisobutyrate dehydrogenase (EC 1.1.1.31). Genes: AMIN010893 (A0A182WKG5)
  3-hydroxy-2-methylpropanoate + NAD(+) = 2-methyl-3-oxopropanoate + NADH + H(+) [RHEA:17681]
Member: 3-hydroxyisobutyryl-CoA hydrolase (EC 3.1.2.4). Genes: AMIN003825 (A0A182W0G6)
  3-hydroxy-2-methylpropanoyl-CoA + H2O = 3-hydroxy-2-methylpropanoate + CoA + H(+) [RHEA:20888]

Pathway: L-valine degradation (amino-acid degradation) in Anopheles minimus.
